L-methionine biosynthesis via de novo pathway in Orbus hercynius

Class: Amino-acid biosynthesis. Proteins placed by automatic annotation (unreviewed entries).

Sub-pathway: L-homoserine from L-aspartate
Step 1 of 3: aspartate kinase (EC 2.7.2.4). Genes: DES39_1659 (A0A495RCZ8)
  L-aspartate + ATP = 4-phospho-L-aspartate + ADP [RHEA:23776]
Step 1 of 3: aspartate kinase (EC 2.7.2.4); homoserine dehydrogenase (EC 1.1.1.3). Genes: DES39_1473 (A0A495RH11)
  L-aspartate + ATP = 4-phospho-L-aspartate + ADP [RHEA:23776]
  L-homoserine + NAD(+) = L-aspartate 4-semialdehyde + NADH + H(+) [RHEA:15757]
  L-homoserine + NADP(+) = L-aspartate 4-semialdehyde + NADPH + H(+) [RHEA:15761]
Step 2 of 3: aspartate-semialdehyde dehydrogenase (EC 1.2.1.11). Genes: asd (DES39_1285, A0A495RG90)
  L-aspartate 4-semialdehyde + phosphate + NADP(+) = 4-phospho-L-aspartate + NADPH + H(+) [RHEA:24284]

Sub-pathway: L-methionine from L-homocysteine (MetE route)
Step 1 of 1: 5-methyltetrahydropteroyltriglutamate--homocysteine S-methyltransferase (EC 2.1.1.14). Genes: metE (DES39_1283, A0A495RF79)
  5-methyltetrahydropteroyltri-L-glutamate + L-homocysteine = tetrahydropteroyltri-L-glutamate + L-methionine [RHEA:21196]

Sub-pathway: O-succinyl-L-homoserine from L-homoserine
Step 1 of 1: homoserine O-succinyltransferase (EC 2.3.1.46). Genes: metAS (DES39_1125, A0A495REC7)
  L-homoserine + succinyl-CoA = O-succinyl-L-homoserine + CoA [RHEA:22008]
